L-lysine degradation via saccharopine pathway in Pseudomonas spelaei

Class: Amino-acid degradation. Proteins placed by automatic annotation (unreviewed entries).

Sub-pathway: glutaryl-CoA from L-lysine
Step 6 of 6: dihydrolipoyllysine-residue succinyltransferase (EC 2.3.1.61). Genes: odhB (GNF76_11220, A0A6I3W2Z0)
  N(6)-[(R)-dihydrolipoyl]-L-lysyl-[protein] + succinyl-CoA = N(6)-[(R)-S(8)-succinyldihydrolipoyl]-L-lysyl-[protein] + CoA [RHEA:15213]
